Organism: Acidaminobacter hydrogenoformans DSM 2784. Proteins placed by automatic annotation (unreviewed entries).

Member: 6-carboxytetrahydropterin synthase (EC 4.1.2.50). Genes: SAMN03080599_01767 (A0A1G5RZM0)
  7,8-dihydroneopterin 3'-triphosphate + H2O = 6-carboxy-5,6,7,8-tetrahydropterin + triphosphate + acetaldehyde + 2 H(+) [RHEA:27966]
Member: 7-carboxy-7-deazaguanine synthase (EC 4.3.99.3). Genes: queE (SAMN03080599_01766, A0A1G5RZ86)
  6-carboxy-5,6,7,8-tetrahydropterin + H(+) = 7-carboxy-7-carbaguanine + NH4(+) [RHEA:27974]
Member: 7-cyano-7-deazaguanine synthase (EC 6.3.4.20). Genes: queC (SAMN03080599_01765, A0A1G5RZA9)
  7-carboxy-7-carbaguanine + NH4(+) + 2 ATP = 7-cyano-7-carbaguanine + 2 AMP + 2 diphosphate + 2 H(+) [RHEA:27982]

Pathway: 7-cyano-7-deazaguanine biosynthesis (purine metabolism) in Acidaminobacter hydrogenoformans DSM 2784.
